Protein glycosylation in Lonchura striata

Class: Protein modification. Proteins placed by automatic annotation (unreviewed entries).

Member: glycoprotein 6-alpha-L-fucosyltransferase (EC 2.4.1.68). Genes: FUT8 (RLOC_00009851, A0A218V9H5)
  N(4)-{beta-D-GlcNAc-(1->2)-alpha-D-Man-(1->3)-[beta-D-GlcNAc-(1->2)-alpha-D-Man-(1->6)]-beta-D-Man-(1->4)-beta-D-GlcNAc-(1->4)-beta-D-GlcNAc}-L-asparaginyl-[protein] + GDP-beta-L-fucose = an N(4)-{beta-D-GlcNAc-(1->2)-alpha-D-Man-(1->3)-[beta-D-GlcNAc-(1->2)-alpha-D-Man-(1->6)]-beta-D-Man-(1->4)-beta-D-GlcNAc-(1->4)-[alpha-L-Fuc-(1->6)]-beta-D-GlcNAc}-L-asparaginyl-[protein] + GDP + H(+) [RHEA:12985]
Member: UDP-N-acetylglucosamine--dolichyl-phosphate N-acetylglucosaminephosphotransferase (EC 2.7.8.15). Genes: DPAGT1 (RLOC_00001864, A0A218UPY8)
  a di-trans,poly-cis-dolichyl phosphate + UDP-N-acetyl-alpha-D-glucosamine = an N-acetyl-alpha-D-glucosaminyl-diphospho-di-trans,poly-cis-dolichol + UMP [RHEA:13289]
Member: dolichyldiphosphatase (EC 3.6.1.43). Genes: DOLPP1 (RLOC_00002658, A0A218V1K7)
  a di-trans,poly-cis-dolichyl diphosphate + H2O = a di-trans,poly-cis-dolichyl phosphate + phosphate + H(+) [RHEA:14385]
Member: xylosylprotein 4-beta-galactosyltransferase (EC 2.4.1.133). Genes: B4GALT7 (RLOC_00004202, A0A218UP06)
  3-O-(beta-D-xylosyl)-L-seryl-[protein] + UDP-alpha-D-galactose = 3-O-(beta-D-galactosyl-(1->4)-beta-D-xylosyl)-L-seryl-[protein] + UDP + H(+) [RHEA:15297]
Member: N-acetylgalactosaminide beta-1,3-galactosyltransferase (EC 2.4.1.122). Genes: C1GALT1 (RLOC_00008070, A0A218V7S8)
  an N-acetyl-alpha-D-galactosaminyl derivative + UDP-alpha-D-galactose = a beta-D-galactosyl-(1->3)-N-acetyl-alpha-D-galactosaminyl derivative + UDP + H(+) [RHEA:15621]
Member: alpha-1,6-mannosyl-glycoprotein 6-beta-N-acetylglucosaminyltransferase (EC 2.4.1.155). Genes: MGAT5B (RLOC_00005170, A0A218UAP6), MGAT5 (RLOC_00006169, A0A218V375)
  N(4)-{beta-D-GlcNAc-(1->2)-[beta-D-GlcNAc-(1->4)]-alpha-D-Man-(1->3)-[beta-D-GlcNAc-(1->2)-alpha-D-Man-(1->6)]-beta-D-Man-(1->4)-beta-D-GlcNAc-(1->4)-beta-D-GlcNAc}-L-asparaginyl-[protein] + UDP-N-acetyl-alpha-D-glucosamine = N(4)-{beta-D-GlcNAc-(1->2)-[beta-D-GlcNAc-(1->4)]-alpha-D-Man-(1->3)-[beta-D-GlcNAc-(1->2)-[beta-D-GlcNAc-(1->6)]-alpha-D-Man-(1->6)]-beta-D-Man-(1->4)-beta-D-GlcNAc-(1->4)-beta-D-GlcNAc}-L-asparaginyl-[protein] + UDP + H(+) [RHEA:16921]
Member: dolichyl-phosphate-mannose--protein mannosyltransferase (EC 2.4.1.109). Genes: POMT1 (RLOC_00010338, A0A218V5V5), POMT2 (RLOC_00011092, A0A218VDG3)
  a di-trans,poly-cis-dolichyl beta-D-mannosyl phosphate + L-seryl-[protein] = 3-O-(alpha-D-mannosyl)-L-seryl-[protein] + a di-trans,poly-cis-dolichyl phosphate + H(+) [RHEA:17377]
  a di-trans,poly-cis-dolichyl beta-D-mannosyl phosphate + L-threonyl-[protein] = 3-O-(alpha-D-mannosyl)-L-threonyl-[protein] + a di-trans,poly-cis-dolichyl phosphate + H(+) [RHEA:53396]
Member: N-acetyllactosamine synthase (EC 2.4.1.90). Genes: B4GALT1 (RLOC_00006779, A0A218UIV3), B4GALT4 (RLOC_00011923, A0A218VD59), B4GALT2 (RLOC_00002275, A0A218VF48)
  N-acetyl-D-glucosamine + UDP-alpha-D-galactose = beta-D-galactosyl-(1->4)-N-acetyl-D-glucosamine + UDP + H(+) [RHEA:17745]
Member: N-acetyllactosamine synthase (EC 2.4.1.90); neolactotriaosylceramide beta-1,4-galactosyltransferase (EC 2.4.1.275); beta-N-acetylglucosaminylglycopeptide beta-1,4-galactosyltransferase (EC 2.4.1.38). Genes: B4GALT3_1 (RLOC_00001480, A0A218UB70)
  N-acetyl-D-glucosamine + UDP-alpha-D-galactose = beta-D-galactosyl-(1->4)-N-acetyl-D-glucosamine + UDP + H(+) [RHEA:17745]
  a beta-D-GlcNAc-(1->3)-beta-D-Gal-(1->4)-beta-D-Glc-(1<->1)-Cer(d18:1(4E)) + UDP-alpha-D-galactose = a neolactoside nLc4Cer(d18:1(4E)) + UDP + H(+) [RHEA:31499]
  an N-acetyl-beta-D-glucosaminyl derivative + UDP-alpha-D-galactose = a beta-D-galactosyl-(1->4)-N-acetyl-beta-D-glucosaminyl derivative + UDP + H(+) [RHEA:22932]
  a beta-D-glucosylceramide + UDP-alpha-D-galactose = a beta-D-galactosyl-(1->4)-beta-D-glucosyl-(1<->1)-ceramide + UDP + H(+) [RHEA:62552]
  a neolactoside IV(3)-beta-GlcNAc-nLc4Cer + UDP-alpha-D-galactose = a neolactoside nLc6Cer + UDP + H(+) [RHEA:62548]
Member: dolichyl-phosphate beta-D-mannosyltransferase (EC 2.4.1.83). Genes: DPM1 (RLOC_00006947, A0A218UL78)
  a di-trans,poly-cis-dolichyl phosphate + GDP-alpha-D-mannose = a di-trans,poly-cis-dolichyl beta-D-mannosyl phosphate + GDP [RHEA:21184]
Member: dolichyl-diphosphooligosaccharide--protein glycotransferase (EC 2.4.99.18). Genes: STT3B (RLOC_00009400, A0A218UT83), STT3A (RLOC_00014199, A0A218UUB5)
  a di-trans,poly-cis-dolichyl diphosphooligosaccharide + L-asparaginyl-[protein] = N(4)-(oligosaccharide-(1->4)-N-acetyl-beta-D-glucosaminyl-(1->4)-N-acetyl-beta-D-glucosaminyl)-L-asparaginyl-[protein] + a di-trans,poly-cis-dolichyl diphosphate + H(+) [RHEA:22980]
Member: galactosylgalactosylxylosylprotein 3-beta-glucuronosyltransferase (EC 2.4.1.135). Genes: B3GAT1_1 (RLOC_00014235, A0A218UTD3), B3GAT2 (RLOC_00010476, A0A218UWJ9), B3GAT1_0 (RLOC_00011921, A0A218VDU4)
  3-O-(beta-D-galactosyl-(1->3)-beta-D-galactosyl-(1->4)-beta-D-xylosyl)-L-seryl-[protein] + UDP-alpha-D-glucuronate = 3-O-(beta-D-GlcA-(1->3)-beta-D-Gal-(1->3)-beta-D-Gal-(1->4)-beta-D-Xyl)-L-seryl-[protein] + UDP + H(+) [RHEA:24168]
Member: GDP-Man:Man1GlcNAc2-PP-dolichol alpha-1,3-mannosyltransferase (EC 2.4.1.132); GDP-Man:Man2GlcNAc2-PP-dolichol alpha-1,6-mannosyltransferase (EC 2.4.1.257). Genes: ALG2 (RLOC_00014781, A0A218VB49)
  a beta-D-Man-(1->4)-beta-D-GlcNAc-(1->4)-alpha-D-GlcNAc-diphospho-di-trans,poly-cis-dolichol + GDP-alpha-D-mannose = an alpha-D-Man-(1->3)-beta-D-Man-(1->4)-beta-D-GlcNAc-(1->4)-alpha-D-GlcNAc-diphospho-di-trans,poly-cis-dolichol + GDP + H(+) [RHEA:29515]
  an alpha-D-Man-(1->3)-beta-D-Man-(1->4)-beta-D-GlcNAc-(1->4)-alpha-D-GlcNAc-diphospho-di-trans,poly-cis-dolichol + GDP-alpha-D-mannose = an alpha-D-Man-(1->3)-[alpha-D-Man-(1->6)]-beta-D-Man-(1->4)-beta-D-GlcNAc-(1->4)-alpha-D-GlcNAc-diphospho-di-trans,poly-cis-dolichol + GDP + H(+) [RHEA:29519]
Member: GDP-Man:Man3GlcNAc2-PP-dolichol alpha-1,2-mannosyltransferase (EC 2.4.1.131). Genes: ALG11 (RLOC_00009520, A0A218UU08)
  an alpha-D-Man-(1->3)-[alpha-D-Man-(1->6)]-beta-D-Man-(1->4)-beta-D-GlcNAc-(1->4)-alpha-D-GlcNAc-diphospho-di-trans,poly-cis-dolichol + 2 GDP-alpha-D-mannose = an alpha-D-Man-(1->2)-alpha-D-Man-(1->2)-alpha-D-Man-(1->3)-[alpha-D-Man-(1->6)]-beta-D-Man-(1->4)-beta-D-GlcNAc-(1->4)-alpha-D-GlcNAc-diphospho-di-trans,poly-cis-dolichol + 2 GDP + 2 H(+) [RHEA:29523]
Member: dolichyl-P-Man:Man5GlcNAc2-PP-dolichol alpha-1,3-mannosyltransferase (EC 2.4.1.258). Genes: ALG3 (RLOC_00004061, A0A218UX60)
  an alpha-D-Man-(1->2)-alpha-D-Man-(1->2)-alpha-D-Man-(1->3)-[alpha-D-Man-(1->6)]-beta-D-Man-(1->4)-beta-D-GlcNAc-(1->4)-alpha-D-GlcNAc-diphospho-di-trans,poly-cis-dolichol + a di-trans,poly-cis-dolichyl beta-D-mannosyl phosphate = an alpha-D-Man-(1->2)-alpha-D-Man-(1->2)-alpha-D-Man-(1->3)-[alpha-D-Man-(1->3)-alpha-D-Man-(1->6)]-beta-D-Man-(1->4)-beta-D-GlcNAc-(1->4)-alpha-D-GlcNAc-diphospho-di-trans,poly-cis-dolichol + a di-trans,poly-cis-dolichyl phosphate + H(+) [RHEA:29527]
Member: dolichyl-P-Man:Man7GlcNAc2-PP-dolichol alpha-1,6-mannosyltransferase (EC 2.4.1.260). Genes: ALG12 (RLOC_00013733, A0A218UXJ0)
  an alpha-D-Man-(1->2)-alpha-D-Man-(1->2)-alpha-D-Man-(1->3)-[alpha-D-Man-(1->2)-alpha-D-Man-(1->3)-alpha-D-Man-(1->6)]-beta-D-Man-(1->4)-beta-D-GlcNAc-(1->4)-alpha-D-GlcNAc-diphospho-di-trans,poly-cis-dolichol + a di-trans,poly-cis-dolichyl beta-D-mannosyl phosphate = an alpha-D-Man-(1->2)-alpha-D-Man-(1->2)-alpha-D-Man-(1->3)-[alpha-D-Man-(1->2)-alpha-D-Man-(1->3)-[alpha-D-Man-(1->6)]-alpha-D-Man-(1->6)]-beta-D-Man-(1->4)-beta-D-GlcNAc-(1->4)-alpha-D-GlcNAc-diphospho-di-trans,poly-cis-dolichol + a di-trans,poly-cis-dolichyl phosphate + H(+) [RHEA:29535]
Member: dolichyl-P-Glc:Man9GlcNAc2-PP-dolichol alpha-1,3-glucosyltransferase (EC 2.4.1.267). Genes: ALG6 (RLOC_00014621, A0A218UI56)
  an alpha-D-Man-(1->2)-alpha-D-Man-(1->2)-alpha-D-Man-(1->3)-[alpha-D-Man-(1->2)-alpha-D-Man-(1->3)-[alpha-D-Man-(1->2)-alpha-D-Man-(1->6)]-alpha-D-Man-(1->6)]-beta-D-Man-(1->4)-beta-D-GlcNAc-(1->4)-alpha-D-GlcNAc-diphospho-di-trans,poly-cis-dolichol + a di-trans,poly-cis-dolichyl beta-D-glucosyl phosphate = an alpha-D-Glc-(1->3)-alpha-D-Man-(1->2)-alpha-D-Man-(1->2)-alpha-D-Man-(1->3)-[alpha-D-Man-(1->2)-alpha-D-Man-(1->3)-[alpha-D-Man-(1->2)-alpha-D-Man-(1->6)]-alpha-D-Man-(1->6)]-beta-D-Man-(1->4)-beta-D-GlcNAc-(1->4)-alpha-D-GlcNAc-diphospho-di-trans,poly-cis-dolichol + a di-trans,poly-cis-dolichyl phosphate + H(+) [RHEA:30635]
Member: glucosylceramide beta-1,4-galactosyltransferase (EC 2.4.1.274). Genes: B4GALT5 (RLOC_00005798, A0A218UGV1), B4GALT6 (RLOC_00005247, A0A218UU79)
  a beta-D-glucosyl-(1<->1')-N-acylsphing-4-enine + UDP-alpha-D-galactose = a beta-D-Gal-(1->4)-beta-D-Glc-(1<->1)-Cer(d18:1(4E)) + UDP + H(+) [RHEA:31495]
Member: protein O-mannose beta-1,4-N-acetylglucosaminyltransferase (EC 2.4.1.312). Genes: POMGNT2 (RLOC_00009415, A0A218UUG9)
  3-O-(alpha-D-mannosyl)-L-threonyl-[protein] + UDP-N-acetyl-alpha-D-glucosamine = 3-O-(N-acetyl-beta-D-glucosaminyl-(1->4)-alpha-D-mannosyl)-L-threonyl-[protein] + UDP + H(+) [RHEA:37663]
Member. Genes: B4GAT1 (RLOC_00014834, A0A218U8S9)
  3-O-[beta-D-Xyl-(1->4)-Rib-ol-P-Rib-ol-P-3-beta-D-GalNAc-(1->3)-beta-D-GlcNAc-(1->4)-(O-6-P-alpha-D-Man)]-Thr-[protein] + UDP-alpha-D-glucuronate = 3-O-[beta-D-GlcA-(1->3)-beta-D-Xyl-(1->4)-Rib-ol-P-Rib-ol-P-3-beta-D-GalNAc-(1->3)-beta-D-GlcNAc-(1->4)-(O-6-P-alpha-D-Man)]-Thr-[protein] + UDP + H(+) [RHEA:46860]
Member: polypeptide N-acetylgalactosaminyltransferase (EC 2.4.1.41). Genes: GALNT16 (RLOC_00010666, A0A218UA76), GALNT6 (RLOC_00003287, A0A218UCY9), GALNT14 (RLOC_00001020, A0A218UIL7), GALNT3 (RLOC_00008033, A0A218UQX7), GALNT11 (RLOC_00010871, A0A218UY07), GALNT10 (RLOC_00006743, A0A218V0J9), GALNT2 (RLOC_00001285, A0A218VAY1), GALNTL6 (RLOC_00006042, A0A218VF37)
  L-threonyl-[protein] + UDP-N-acetyl-alpha-D-galactosamine = a 3-O-[N-acetyl-alpha-D-galactosaminyl]-L-threonyl-[protein] + UDP + H(+) [RHEA:52424]
  L-seryl-[protein] + UDP-N-acetyl-alpha-D-galactosamine = a 3-O-[N-acetyl-alpha-D-galactosaminyl]-L-seryl-[protein] + UDP + H(+) [RHEA:23956]
Member: ditrans,polycis-polyprenyl diphosphate synthase [(2E,6E)-farnesyl diphosphate specific] (EC 2.5.1.87). Genes: NUS1 (RLOC_00000993, A0A218UEZ7)
  n isopentenyl diphosphate + (2E,6E)-farnesyl diphosphate = a di-trans,poly-cis-polyprenyl diphosphate + n diphosphate [RHEA:53008]
Member: D-ribitol-5-phosphate cytidylyltransferase (EC 2.7.7.40). Genes: ISPD (RLOC_00008049, A0A218V7W2)
  D-ribose 5-phosphate + CTP + H(+) = CDP-D-ribose + diphosphate [RHEA:53872]
  D-ribulose 5-phosphate + CTP + H(+) = CDP-D-ribulose + diphosphate [RHEA:53612]
  D-ribitol 5-phosphate + CTP + H(+) = CDP-L-ribitol + diphosphate [RHEA:12456]
Member. Genes: POMGNT1 (RLOC_00002310, A0A218VEA8)
  3-O-(alpha-D-mannosyl)-L-threonyl-[protein] + UDP-N-acetyl-alpha-D-glucosamine = 3-O-(N-acetyl-beta-D-glucosaminyl-(1->2)-alpha-D-mannosyl)-L-threonyl-[protein] + UDP + H(+) [RHEA:54128]
Member. Genes: FUT7 (RLOC_00010885, A0A218ULH3)
  an N-acetyl-alpha-neuraminyl-(2->3)-beta-D-galactosyl-(1->4)-N-acetyl-beta-D-glucosaminyl derivative + GDP-beta-L-fucose = an alpha-Neu5Ac-(2->3)-beta-D-Gal-(1->4)-[alpha-L-Fuc-(1->3)]-beta-D-GlcNAc derivative + GDP + H(+) [RHEA:56076]
Member: 4-galactosyl-N-acetylglucosaminide 3-alpha-L-fucosyltransferase (EC 2.4.1.152). Genes: FUT9 (RLOC_00007281, A0A218VCY5)
  an N-acetyl-alpha-neuraminyl-(2->3)-beta-D-galactosyl-(1->4)-N-acetyl-beta-D-glucosaminyl derivative + GDP-beta-L-fucose = an alpha-Neu5Ac-(2->3)-beta-D-Gal-(1->4)-[alpha-L-Fuc-(1->3)]-beta-D-GlcNAc derivative + GDP + H(+) [RHEA:56076]
  a beta-D-galactosyl-(1->4)-N-acetyl-beta-D-glucosaminyl derivative + GDP-beta-L-fucose = a beta-D-galactosyl-(1->4)-[alpha-L-fucosyl-(1->3)]-N-acetyl-beta-D-glucosaminyl derivative + GDP + H(+) [RHEA:14257]
  a neolactoside nLc4Cer + GDP-beta-L-fucose = a neolactoside III(3)-alpha-Fuc-nLc4Cer + GDP + H(+) [RHEA:48376]
  an alpha-Neu5Ac-(2->3)-beta-D-Gal-(1->4)-beta-D-GlcNAc-(1->3)-beta-D-Gal-(1->4)-beta-D-GlcNAc derivative + GDP-beta-L-fucose = an alpha-Neu5Ac-(2->3)-beta-D-Gal-(1->4)-beta-D-GlcNAc-(1->3)-beta-D-Gal-(1->4)-[alpha-L-Fuc-(1->3)]-beta-D-GlcNAc derivative + GDP + H(+) [RHEA:68044]
  alpha-N-glycoloylneuraminosyl-(2->3)-beta-D-galactosyl-(1->4)-N-acetyl-beta-D-glucosaminyl-(1->3)-beta-D-galactosyl-(1->4)-N-acetyl-beta-D-glucosaminyl-(1->3)-beta-D-galactosyl-(1->4)-beta-D-glucosyl-(1<->1')-ceramide + GDP-beta-L-fucose = alpha-N-glycoloylneuraminosyl-(2->3)-beta-D-galactosyl-(1->4)-N-acetyl-beta-D-glucosaminyl-(1->3)-beta-D-galactosyl-(1->4)-[alpha-L-fucosyl-(1->3)]-N-acetyl-beta-D-glucosaminyl-(1->3)-beta-D-galactosyl-(1->4)-beta-D-glucosyl-(1<->1')-ceramide + GDP + H(+) [RHEA:48388]
  an alpha-L-Fuc-(1->2)-beta-D-Gal-(1->4)-beta-D-GlcNAc derivative + GDP-beta-L-fucose = an alpha-L-Fuc-(1->2)-beta-D-Gal-(1->4)-[alpha-L-Fuc-(1->3)]-beta-D-GlcNAc derivative + GDP + H(+) [RHEA:77191]
  alpha-D-galactosyl-(1->3)-beta-D-galactosyl-(1->4)-N-acetyl-beta-D-glucosaminyl-(1->3)-beta-D-galactosyl-(1->4)-beta-D-glucosyl-(1<->1')-ceramide + GDP-beta-L-fucose = a neolactoside IV(3)-alpha-Gal,III(3)-alpha-Fuc-nLc4Cer + GDP + H(+) [RHEA:48380]
  beta-D-Gal-(1->4)-beta-D-GlcNAc-(1->3)-beta-D-Gal-(1->4)-D-Glc + GDP-beta-L-fucose = beta-D-Gal-(1->4)-[alpha-L-Fuc-(1->3)]-beta-D-GlcNAc-(1->3)-beta-D-Gal-(1->4)-D-Glc + GDP + H(+) [RHEA:77187]
Member: 4-galactosyl-N-acetylglucosaminide 3-alpha-L-fucosyltransferase (EC 2.4.1.152). Genes: FUT4 (RLOC_00001704, A0A218V4Y9)
  an N-acetyl-alpha-neuraminyl-(2->3)-beta-D-galactosyl-(1->4)-N-acetyl-beta-D-glucosaminyl derivative + GDP-beta-L-fucose = an alpha-Neu5Ac-(2->3)-beta-D-Gal-(1->4)-[alpha-L-Fuc-(1->3)]-beta-D-GlcNAc derivative + GDP + H(+) [RHEA:56076]
  a beta-D-galactosyl-(1->4)-N-acetyl-beta-D-glucosaminyl derivative + GDP-beta-L-fucose = a beta-D-galactosyl-(1->4)-[alpha-L-fucosyl-(1->3)]-N-acetyl-beta-D-glucosaminyl derivative + GDP + H(+) [RHEA:14257]
  an alpha-Neu5Ac-(2->3)-beta-D-Gal-(1->4)-beta-D-GlcNAc-(1->3)-beta-D-Gal-(1->4)-beta-D-GlcNAc derivative + GDP-beta-L-fucose = an alpha-Neu5Ac-(2->3)-beta-D-Gal-(1->4)-beta-D-GlcNAc-(1->3)-beta-D-Gal-(1->4)-[alpha-L-Fuc-(1->3)]-beta-D-GlcNAc derivative + GDP + H(+) [RHEA:68044]
  an alpha-Neu5Ac-(2->3)-beta-D-Gal-(1->4)-beta-D-GlcNAc6S derivative + GDP-beta-L-fucose = an alpha-Neu5Ac-(2->3)-beta-D-Gal-(1->4)-[alpha-L-Fuc-(1->3)]-beta-D-GlcNAc6S derivative + GDP + H(+) [RHEA:62004]
Member. Genes: UGGT1 (RLOC_00010670, A0A218UHG5)
  N(4)-(alpha-D-Man-(1->2)-alpha-D-Man-(1->2)-alpha-D-Man-(1->3)-[alpha-D-Man-(1->2)-alpha-D-Man-(1->3)-[alpha-D-Man-(1->2)-alpha-D-Man-(1->6)]-alpha-D-Man-(1->6)]-beta-D-Man-(1->4)-beta-D-GlcNAc-(1->4)-beta-D-GlcNAc)-L-asparaginyl-[protein] (N-glucan mannose isomer 9A1,2,3B1,2,3) + UDP-alpha-D-glucose = N(4)-(alpha-D-Glc-(1->3)-alpha-D-Man-(1->2)-alpha-D-Man-(1->2)-alpha-D-Man-(1->3)-[alpha-D-Man-(1->2)-alpha-D-Man-(1->3)-[alpha-D-Man-(1->2)-alpha-D-Man-(1->6)]-alpha-D-Man-(1->6)]-beta-D-Man-(1->4)-beta-D-GlcNAc-(1->4)-beta-D-GlcNAc)-L-asparaginyl-[protein] + UDP + H(+) [RHEA:61304]
Member: peptide-O-fucosyltransferase (EC 2.4.1.221). Genes: FUT10 (RLOC_00013293, A0A218ULB9), POFUT1 (RLOC_00000114, A0A218US81), FUT11 (RLOC_00012316, A0A218UW04)
  L-threonyl-[protein] + GDP-beta-L-fucose = 3-O-(alpha-L-fucosyl)-L-threonyl-[protein] + GDP + H(+) [RHEA:70491]
  L-seryl-[protein] + GDP-beta-L-fucose = 3-O-(alpha-L-fucosyl)-L-seryl-[protein] + GDP + H(+) [RHEA:63644]
Member: polyprenal reductase (EC 1.3.1.94); 3-oxo-5alpha-steroid 4-dehydrogenase (NADP(+)) (EC 1.3.1.22). Genes: SRD5A3 (RLOC_00005969, A0A218VG69)
  a di-trans,poly-cis-dolichal + NADP(+) = a di-trans,poly-cis-polyprenal + NADPH + H(+) [RHEA:80727]
  androst-4-ene-3,17-dione + NADPH + H(+) = 5alpha-androstan-3,17-dione + NADP(+) [RHEA:50816]
  17beta-hydroxy-5alpha-androstan-3-one + NADP(+) = testosterone + NADPH + H(+) [RHEA:50820]
  a 3-oxo-5alpha-steroid + NADP(+) = a 3-oxo-Delta(4)-steroid + NADPH + H(+) [RHEA:54384]
Other members. Genes: DAD1 (RLOC_00006928, A0A218U9N0), GALNT18 (RLOC_00012742, A0A218UCV2), GALNT5 (RLOC_00003942, A0A218UDP6), TMTC1 (RLOC_00013521, A0A218UG93), DDOST (RLOC_00004143, A0A218UHS3), GALNT13_1 (RLOC_00000213, A0A218UJN8), OGT (RLOC_00004936, A0A218ULM7), ALG8 (RLOC_00002126, A0A218ULY1), ALG9 (RLOC_00001798, A0A218UPK5), RPN2 (RLOC_00011161, A0A218URI9), MAGT1 (RLOC_00004715, A0A218UTY4), OSTC (RLOC_00004761, A0A218UUP2), DPM2 (RLOC_00002619, A0A218V1I7), GALNT9 (RLOC_00014486, A0A218V565), TMTC4 (RLOC_00015194, A0A218VAE5), GALNT1 (RLOC_00014826, A0A218VAN2), GALNT12 (RLOC_00014802, A0A218VAP1), GALNT4 (RLOC_00000604, A0A218VAS0), TMTC2 (RLOC_00000618, A0A218VB59), TMTC3 (RLOC_00000607, A0A218VBS9), RPN1 (RLOC_00009731, A0A218VC39), B4GALT3_0 (RLOC_00011922, A0A218VDR6), GALNT15 (RLOC_00008690, A0A218VDW3), EXT1 (RLOC_00005282, A0A218VEA7), TUSC3 (RLOC_00005984, A0A218VF10), GALNT7 (RLOC_00006041, A0A218VGB0)
